Haecon_GEMv03 (haecon-GEM): Beta oxidation of unsaturated fatty acids (n-9) (mitochondrial)
Organism: Haemonchus contortus
21 reactions and 9 genes.

reaction | equation | compartment | EC | gene rule | PMID
MAR03218 | (13Z)-docosenoyl-CoA + FAD → FADH2 + trans,cis-2,13-docosadienoyl-CoA | mitochondria | 1.3.8.7, 1.3.8.8, 1.3.8.9, 1.3.99.- | V3C99_001197 or V3C99_013637 | -
MAR03219 | H2O + trans,cis-2,13-docosadienoyl-CoA → 3(S)-hydroxy-13-cis-docosenoyl-CoA | mitochondria | 4.2.1.17 | V3C99_005832 | -
MAR03220 | 3(S)-hydroxy-13-cis-docosenoyl-CoA + NAD+ → 3-oxo-13cis-docosenoyl-CoA + H+ + NADH | mitochondria | 1.1.1.35, 1.1.1.211 | V3C99_005832 and V3C99_009075 and V3C99_018939 | -
MAR03221 | 3-oxo-13cis-docosenoyl-CoA + CoA → (11Z)-eicosenoyl-CoA + acetyl-CoA | mitochondria | 2.3.1.16, 1.1.1.211 | V3C99_000507 and V3C99_002456 and V3C99_005832 | -
MAR03222 | (11Z)-eicosenoyl-CoA + FAD → FADH2 + trans,cis-2,11-eicosadienoyl-CoA | mitochondria | 1.3.8.7, 1.3.8.8, 1.3.8.9, 1.3.99.- | V3C99_001197 or V3C99_013637 | -
MAR03223 | H2O + trans,cis-2,11-eicosadienoyl-CoA → 3(S)-hydroxy-11-cis-eicosenoyl-CoA | mitochondria | 4.2.1.17 | V3C99_005832 | -
MAR03224 | 3(S)-hydroxy-11-cis-eicosenoyl-CoA + NAD+ → 3-oxo-11-cis-eicosenoyl-CoA + H+ + NADH | mitochondria | 1.1.1.35, 1.1.1.211 | V3C99_005832 and V3C99_009075 and V3C99_018939 | -
MAR03225 | 3-oxo-11-cis-eicosenoyl-CoA + CoA → acetyl-CoA + oleoyl-CoA | mitochondria | 2.3.1.16, 1.1.1.211 | V3C99_000507 and V3C99_002456 and V3C99_005832 | -
MAR03226 | FAD + oleoyl-CoA → FADH2 + trans,cis-octadeca-2,9-dienoyl-CoA | mitochondria | 1.3.8.7, 1.3.8.8, 1.3.8.9, 1.3.99.- | V3C99_001197 or V3C99_013637 | -
MAR03227 | H2O + trans,cis-octadeca-2,9-dienoyl-CoA → (S)-3-hydroxyoleyleoyl-CoA | mitochondria | 4.2.1.17 | V3C99_005832 | -
MAR03228 | (S)-3-hydroxyoleyleoyl-CoA + NAD+ → 3-oxooleoyl-CoA + H+ + NADH | mitochondria | 1.1.1.35, 1.1.1.211 | V3C99_005832 and V3C99_009075 and V3C99_018939 | -
MAR03229 | 3-oxooleoyl-CoA + CoA → 7-hexadecenoyl-CoA + acetyl-CoA | mitochondria | 2.3.1.16, 1.1.1.211 | V3C99_000507 and V3C99_002456 and V3C99_005832 | -
MAR03230 | 7-hexadecenoyl-CoA + FAD → FADH2 + trans,cis-hexadeca-2,7-dienoyl-CoA | mitochondria | 1.3.8.7, 1.3.8.8, 1.3.8.9, 1.3.99.- | V3C99_001197 or V3C99_013637 | 1047780, 8973539, 11135616
MAR03231 | H2O + trans,cis-hexadeca-2,7-dienoyl-CoA → (S)-3-hydroxy-7-hexadecenoyl-CoA | mitochondria | 4.2.1.17 | V3C99_005832 | 9920399, 10407780, 9568246, 7923814
MAR03232 | (S)-3-hydroxy-7-hexadecenoyl-CoA + NAD+ → 3-oxo-7-hexadecenoyl-CoA + H+ + NADH | mitochondria | 1.1.1.35, 1.1.1.211 | V3C99_005832 and V3C99_009075 and V3C99_018939 | 7923814, 8319713, 11427448, 9920399
MAR03233 | 3-oxo-7-hexadecenoyl-CoA + CoA → 5-tetradecenoyl-CoA + acetyl-CoA | mitochondria | 2.3.1.16, 1.1.1.211 | V3C99_000507 and V3C99_002456 and V3C99_005832 | 7923814, 9920399, 9568246
MAR03234 | 5-tetradecenoyl-CoA + FAD → FADH2 + trans,cis-myristo-2,5-dienoyl-CoA | mitochondria | 1.3.8.7, 1.3.8.8, 1.3.8.9, 1.3.99.- | V3C99_001197 or V3C99_013637 | 1047780, 8973539, 11135616
MAR03235 | H2O + trans,cis-myristo-2,5-dienoyl-CoA → cis-(3S)-hydroxytetradec-5-enoyl-CoA | mitochondria | 4.2.1.17 | V3C99_005832 | 9568246, 7923814, 9920399, 10407780
MAR03236 | cis-(3S)-hydroxytetradec-5-enoyl-CoA + NAD+ → 3-oxomyrist-5-enoyl-CoA + H+ + NADH | mitochondria | 1.1.1.35, 1.1.1.211 | V3C99_005832 and V3C99_009075 and V3C99_018939 | 8319713, 11427448, 9920399, 7923814
MAR03237 | 3-oxomyrist-5-enoyl-CoA + CoA → (3Z)-dodecenoyl-CoA + acetyl-CoA | mitochondria | 2.3.1.16, 1.1.1.211 | V3C99_000507 and V3C99_002456 and V3C99_005832 | 9920399, 9568246, 7923814
3-cis-Dodecenoyl-CoA delta3-cis-delta2-trans-isomerase | (2E)-dodecenoyl-CoA ⇌ (3Z)-dodecenoyl-CoA | mitochondria | 5.3.3.8, 5.3.3.- | V3C99_011883 or V3C99_013502 | 8486162